Organism: Glycine max
Source: MapMan bin assignment (MapMan store resource 533)

Bifunctional and pyrophosphorylase (2):
- LOC100776147 (bifunctional fucokinase/fucose pyrophosphorylase)
- LOC100803620 (bifunctional fucokinase/fucose pyrophosphorylase)

MapMan bin: Carbohydrate metabolism > nucleotide sugar biosynthesis > GDP-L-fucose biosynthesis > salvage biosynthesis
Identifier: 3.13.2.2
Parent bin: Carbohydrate metabolism > nucleotide sugar biosynthesis > GDP-L-fucose biosynthesis
Child terms with annotated genes: Carbohydrate metabolism > nucleotide sugar biosynthesis > GDP-L-fucose biosynthesis > salvage biosynthesis > bifunctional L-fucokinase and GDP-L-fucose pyrophosphorylase (2)
